A KEGG organism pathway
Organism: Staphylococcus sp. AntiMn-1 (Prokaryotes > Bacteria > Bacilli > Staphylococcus)
Genes are placed on KEGG's reference pathway by orthology. The organism may not use every step.

Reaction sequence 1 (genes listed for only part of it)
(1) L-Aspartate => 4-Phospho-L-aspartate. ATP + L-Aspartate <=> ADP + 4-Phospho-L-aspartate (R00480, EC 2.7.2.4). Catalysed by aspartate kinase: AOB58_541, AOB58_613.
(2) 4-Phospho-L-aspartate => L-Aspartate 4-semialdehyde. L-Aspartate 4-semialdehyde + Orthophosphate + NADP+ <=> 4-Phospho-L-aspartate + NADPH + H+ (R02291, EC 1.2.1.11). Catalysed by aspartate-semialdehyde dehydrogenase: AOB58_540.
(3) L-Aspartate 4-semialdehyde <=> L-Homoserine. L-Homoserine + NAD+ <=> L-Aspartate 4-semialdehyde + NADH + H+ (R01773, EC 1.1.1.3). Catalysed by homoserine dehydrogenase: AOB58_612. Alternatively: L-Homoserine + NADP+ <=> L-Aspartate 4-semialdehyde + NADPH + H+ (R01775, EC 1.1.1.3). Catalysed by homoserine dehydrogenase: AOB58_612.
(4) L-Homoserine <=> O-Succinyl-L-homoserine. Succinyl-CoA + L-Homoserine <=> CoA + O-Succinyl-L-homoserine (R01777, EC 2.3.1.46). Catalysed by homoserine O-acetyltransferase/O-succinyltransferase: AOB58_1809.
(5) O-Succinyl-L-homoserine => L-Cystathionine. O-Succinyl-L-homoserine + L-Cysteine <=> L-Cystathionine + Succinate (R03260, EC 2.5.1.48). Catalysed by cystathionine gamma-synthase: AOB58_1730.
(6) From the product of step 3: L-Homoserine => O-Phospho-L-homoserine. ATP + L-Homoserine <=> ADP + O-Phospho-L-homoserine (R01771, EC 2.7.1.39). Catalysed by homoserine kinase: AOB58_610.
(7) O-Phospho-L-homoserine => L-Cystathionine. Reaction R13363. No gene is listed for this step.
(8) L-Cystathionine => L-Homocysteine. L-Cystathionine + H2O <=> L-Homocysteine + Ammonia + Pyruvate (R01286, EC 4.4.1.13). Catalysed by cysteine-S-conjugate beta-lyase: AOB58_1731.
(9) L-Homocysteine => L-Methionine. 5-Methyltetrahydrofolate + L-Homocysteine <=> Tetrahydrofolate + L-Methionine (R00946, EC 2.1.1.13). Catalysed by methionine synthase / methylenetetrahydrofolate reductase (NADH): AOB58_1732. Alternatively: 5-Methyltetrahydropteroyltri-L-glutamate + L-Homocysteine <=> Tetrahydropteroyltri-L-glutamate + L-Methionine (R04405, EC 2.1.1.14). Catalysed by 5-methyltetrahydropteroyltriglutamate--homocysteine methyltransferase: AOB58_1733.

Reaction sequence 2
(1) L-Serine <=> O-Acetyl-L-serine. L-Serine + Acetyl-CoA <=> O-Acetyl-L-serine + CoA (R00586, EC 2.3.1.30). Catalysed by serine O-acetyltransferase: AOB58_1476, AOB58_1509.
(2) O-Acetyl-L-serine + Hydrogen sulfide => L-Cysteine. O-Acetyl-L-serine + Hydrogen sulfide <=> L-Cysteine + Acetate (R00897, EC 2.5.1.47). Catalysed by cysteine synthase: AOB58_1525.

Reaction sequence 3 (genes listed for only part of it)
(1) L-Methionine => S-Adenosyl-L-methionine. Orthophosphate + Diphosphate + S-Adenosyl-L-methionine <=> ATP + L-Methionine + H2O (R00177, EC 2.5.1.6). Catalysed by S-adenosylmethionine synthetase: AOB58_162.
(2) S-Adenosyl-L-methionine => S-Adenosyl-L-homocysteine. Reaction R10404. No gene is listed for this step.
(3) S-Adenosyl-L-homocysteine => S-Ribosyl-L-homocysteine. S-Adenosyl-L-homocysteine + H2O <=> S-Ribosyl-L-homocysteine + Adenine (R00194, EC 3.2.2.9). Catalysed by adenosylhomocysteine nucleosidase: AOB58_341.
(4) S-Ribosyl-L-homocysteine => L-Homocysteine. S-Ribosyl-L-homocysteine <=> (S)-4,5-Dihydroxypentane-2,3-dione + L-Homocysteine (R01291, EC 4.4.1.21). Catalysed by S-ribosylhomocysteine lyase: AOB58_2612.
(5) L-Homocysteine => L-Cystathionine. O-Acetyl-L-serine + L-Homocysteine <=> L-Cystathionine + Acetate (R10305, EC 2.5.1.134). Catalysed by cystathionine beta-synthase (O-acetyl-L-serine): AOB58_2110.
(6) L-Cystathionine <=> L-Cysteine. L-Cystathionine + H2O <=> L-Cysteine + Ammonia + 2-Oxobutanoate (R01001, EC 4.4.1.1). Catalysed by cystathionine gamma-lyase / homocysteine desulfhydrase: AOB58_2111.

Further reactions
5'-Methylthioadenosine => 5-Methylthio-D-ribose. 5'-Methylthioadenosine + H2O <=> Adenine + 5-Methylthio-D-ribose (R01401, EC 3.2.2.9). Catalysed by adenosylhomocysteine nucleosidase: AOB58_341.
5'-Methylthioadenosine => S-Methyl-5-thio-D-ribose 1-phosphate. 5'-Methylthioadenosine + Orthophosphate <=> Adenine + S-Methyl-5-thio-D-ribose 1-phosphate (R01402, EC 2.4.2.28). Catalysed by purine-nucleoside/S-methyl-5'-thioadenosine phosphorylase / adenosine deaminase: AOB58_832.
Methanethiol => L-Methionine. O-Acetyl-L-homoserine + Methanethiol <=> L-Methionine + Acetate (R00651, EC 2.5.1.49). Catalysed by O-acetylhomoserine (thiol)-lyase: AOB58_2109.
L-Homocysteine => L-Methionine. S-Methyl-L-methionine + L-Homocysteine <=> 2 L-Methionine (R11063, EC 2.1.1.10). Catalysed by homocysteine S-methyltransferase: AOB58_1436.
L-Homoserine => O-Acetyl-L-homoserine. Acetyl-CoA + L-Homoserine <=> CoA + O-Acetyl-L-homoserine (R01776, EC 2.3.1.31). Catalysed by homoserine O-acetyltransferase/O-succinyltransferase: AOB58_1809.
O-Acetyl-L-homoserine => L-Homocysteine. O-Acetyl-L-homoserine + Hydrogen sulfide <=> L-Homocysteine + Acetate (R01287, EC 2.5.1.49). Catalysed by O-acetylhomoserine (thiol)-lyase: AOB58_2109.
O-Acetyl-L-homoserine => L-Homocysteine. O-Acetyl-L-homoserine + Thiosulfate + Thioredoxin + H+ <=> L-Homocysteine + Sulfite + Thioredoxin disulfide + Acetate (R02026). Catalysed by cystathionine gamma-synthase: AOB58_1730; O-acetylhomoserine (thiol)-lyase: AOB58_2109.
O-Acetyl-L-homoserine => L-Cystathionine. O-Acetyl-L-homoserine + L-Cysteine <=> L-Cystathionine + Acetate (R03217, EC 2.5.1.48). Catalysed by cystathionine gamma-synthase: AOB58_1730.
O-Succinyl-L-homoserine => 2-Oxobutanoate. O-Succinyl-L-homoserine + H2O <=> 2-Oxobutanoate + Succinate + Ammonia (R00999, EC 2.5.1.48). Catalysed by cystathionine gamma-synthase: AOB58_1730.
2-Oxobutanoate <=> (S)-2-Aminobutanoate. (S)-2-Aminobutanoate + 2-Oxoglutarate <=> 2-Oxobutanoate + L-Glutamate (R10991, EC 2.6.1.42). Catalysed by branched-chain amino acid aminotransferase: AOB58_1427.
O-Succinyl-L-homoserine => L-Homocysteine. O-Succinyl-L-homoserine + Hydrogen sulfide <=> L-Homocysteine + Succinate (R01288, EC 2.5.1.48). Catalysed by cystathionine gamma-synthase: AOB58_1730.
L-Cysteine <=> Pyruvate. L-Cysteine + H2O <=> Hydrogen sulfide + Pyruvate + Ammonia (R00782, EC 4.4.1.1, 4.4.1.13). Catalysed by cysteine-S-conjugate beta-lyase: AOB58_1731; cystathionine gamma-lyase / homocysteine desulfhydrase: AOB58_2111.
Mercaptopyruvate => 3-Mercaptolactate. 3-Mercaptolactate + NAD+ <=> Mercaptopyruvate + NADH + H+ (R03104, EC 1.1.1.27). Catalysed by L-lactate dehydrogenase: AOB58_183, AOB58_2102.
D-Cysteine => Pyruvate. D-Cysteine + H2O <=> Hydrogen sulfide + Ammonia + Pyruvate (R01874, EC 4.4.1.15). Catalysed by D-cysteine desulfhydrase: AOB58_2202.
L-Cystine => Thiocysteine. L-Cystine + H2O <=> Pyruvate + Ammonia + Thiocysteine (R02408, EC 4.4.1.1, 4.4.1.13). Catalysed by cysteine-S-conjugate beta-lyase: AOB58_1731; cystathionine gamma-lyase / homocysteine desulfhydrase: AOB58_2111.
L-Serine => Dehydroalanine. L-Serine <=> Dehydroalanine + H2O (R00590, EC 4.3.1.17). Catalysed by L-serine dehydratase: AOB58_722, AOB58_723.
3-Phosphonooxypyruvate <=> 3-Phospho-D-glycerate. 3-Phospho-D-glycerate + NAD+ <=> 3-Phosphonooxypyruvate + NADH + H+ (R01513, EC 1.1.1.95). Catalysed by D-3-phosphoglycerate dehydrogenase / 2-oxoglutarate reductase: AOB58_220.
O-Phospho-L-serine => L-Cysteine. O-Phospho-L-serine + Hydrogen sulfide <=> L-Cysteine + Orthophosphate (R07274, EC 2.5.1.47). Catalysed by cysteine synthase: AOB58_1525.
L-Methionine S-oxide => L-Methionine. L-Methionine + Thioredoxin disulfide + H2O <=> L-Methionine S-oxide + Thioredoxin (R02025, EC 1.8.4.14). Catalysed by L-methionine (R)-S-oxide reductase: AOB58_226.
(2R)-3-Sulfolactate <=> 3-Sulfopyruvate. (2R)-3-Sulfolactate + NAD+ <=> 3-Sulfopyruvate + NADH + H+ (R07136, EC 1.1.1.37). Catalysed by malate dehydrogenase: AOB58_1236.

Compounds on the reference map, across all species
S-Adenosyl-L-methionine; S-Adenosyl-L-homocysteine; Pyruvate; L-Alanine; L-Aspartate; Glutathione; Sulfate; L-Serine; L-Methionine; Sulfite; L-Cysteine; 2-Oxobutanoate; L-Homocysteine; 5'-Methylthioadenosine; 3-Phospho-D-glycerate; L-Homoserine; Hydrogen sulfide; Methanethiol; L-Aspartate 4-semialdehyde; L-Cystine; L-Cysteate; 3-Sulfino-L-alanine; D-Cysteine; Mercaptopyruvate; O-Acetyl-L-serine; O-Phospho-L-serine; O-Acetyl-L-homoserine; O-Phospho-L-homoserine; O-Succinyl-L-homoserine; S-Adenosylmethioninamine; 4-Methylthio-2-oxobutanoic acid; 1-Aminocyclopropane-1-carboxylate; L-Homocystine; Thiocysteine; Dehydroalanine; L-Cystathionine; (S)-2-Aminobutanoate; L-Methionine S-oxide; 4-Phospho-L-aspartate; 5-Methylthio-D-ribose; N-Formylmethionine; 3-Phosphonooxypyruvate; S-Inosyl-L-homocysteine; S-Ribosyl-L-homocysteine; S-Methyl-5-thio-D-ribose 1-phosphate; S-Methyl-5-thio-D-ribulose 1-phosphate; Nicotianamine; Aminoacyl-L-methionine; S-Glutathionyl-L-cysteine; 3-Sulfinylpyruvate; 3-Sulfopyruvate; 3-Mercaptolactate; S-Sulfo-L-cysteine; Ethylene; 3-(Methylthio)propanoate; Sulfur dioxide; 1-Deoxy-D-xylulose 5-phosphate; HSO3-; (S)-3-Sulfolactate; (2R)-3-Sulfolactate; 1,2-Dihydroxy-5-(methylthio)pent-1-en-3-one; 2,3-Diketo-5-methylthiopentyl-1-phosphate; 2-Hydroxy-3-keto-5-methylthiopentenyl-1-phosphate; N-Acyl-L-homoserine lactone; 5'-S-Methyl-5'-thioinosine; gamma-L-Glutamyl-L-2-aminobutyrate; Ophthalmate; S-Methyl-1-thio-D-xylulose 5-phosphate

Name of this pathway: Cysteine and methionine metabolism - Staphylococcus sp. AntiMn-1
KEGG pathway stap00270
Class: Metabolism > Amino acid metabolism

Cysteine and methionine are sulfur-containing amino acids. Cysteine is synthesized from serine through different pathways in different organism groups. In bacteria and plants, cysteine is converted from serine (via acetylserine) by transfer of hydrogen sulfide. In animals, methionine-derived homocysteine is used as sulfur source and its condensation product with serine (cystathionine) is converted to cysteine. Cysteine is metabolized to pyruvate in multiple routes. Methionine is an essential amino acid, which animals cannot synthesize. In bacteria and plants, methionine is synthesized from aspartate. S-Adenosylmethionine (SAM), synthesized from methionine and ATP, is a methyl group donor in many important transfer reactions including DNA methylation for regulation of gene expression. SAM may also be used to regenerate methionine in the methionine salvage pathway.

Modules complete in this genome
Cysteine biosynthesis, serine => cysteine (M00021)
Methionine biosynthesis, aspartate => homoserine => methionine (M00017)

Related pathways
Glycolysis / Gluconeogenesis; Alanine, aspartate and glutamate metabolism; Glycine, serine and threonine metabolism; Valine, leucine and isoleucine biosynthesis; Taurine and hypotaurine metabolism; Glutathione metabolism; Pyruvate metabolism; Propanoate metabolism; Pantothenate and CoA biosynthesis; Terpenoid backbone biosynthesis; Sulfur metabolism
